EMBL GEMs Halolactibacillus miurensis DSM 17074: Transport, extracellular
Organism: Halolactibacillus miurensis DSM 17074
26 reactions and 13 genes.
The model file names no subsystems; reactions are grouped by the subsystem or pathway that their identifiers have in BiGG, VMH, KEGG or MetaCyc, so a group may be only a fragment of its pathway.

- Acetaldehyde [extracellular space] <-> Acetaldehyde [cytosol]. Acetaldehyde reversible transport, spontaneous (no gene).
- L-Alanine [extracellular space] + H+ [extracellular space] <-> L-Alanine [cytosol] + H+ [cytosol]. L alanine reversible transport via proton symport, encoded by WP_089855533.1.
- L-Alanine [extracellular space] + Sodium [extracellular space] -> L-Alanine [cytosol] + Sodium [cytosol]. Alanine-Sodium symporter, encoded by WP_089855533.1.
- L-Arginine [extracellular space] + H+ [extracellular space] -> L-Arginine [cytosol] + H+ [cytosol]. L arganine reversible transport via proton symport, encoded by WP_062323449.1.
- L-Arginine [extracellular space] <-> L-Arginine [cytosol]. ARGtiDF, encoded by WP_062320825.1.
- Benzoate [extracellular space] <-> Benzoate [cytosol]. Benzoate transport (diffusion), spontaneous (no gene).
- 1,5-Diaminopentane [cytosol] + H+ [extracellular space] + L-Lysine [extracellular space] -> H+ [cytosol] + L-Lysine [cytosol] + 1,5-Diaminopentane [extracellular space]. Lysine/Cadaverine antiporter, no gene assigned.
- L-Lysine [extracellular space] <-> L-Lysine [cytosol]. LYStiDF, encoded by WP_062320825.1.
- Choline [extracellular space] + H+ [extracellular space] <-> Choline [cytosol] + H+ [cytosol]. Choline transport via proton symport, no gene assigned.
- CO2 [extracellular space] <-> CO2 [cytosol]. CO2 transporter via diffusion, spontaneous (no gene).
- H+ [extracellular space] + D-Lactate [extracellular space] <-> H+ [cytosol] + D-Lactate [cytosol]. D lactate transport via proton symport, encoded by WP_089852737.1.
- ATP [cytosol] + H2O [cytosol] + Deoxyribose [extracellular space] -> ADP [cytosol] + H+ [cytosol] + Phosphate [cytosol] + Deoxyribose [cytosol]. Deoxyribose transport via ABC system, no gene assigned.
- Fumarate [extracellular space] + 3 H+ [extracellular space] -> Fumarate [cytosol] + 3 H+ [cytosol]. Fumarate transport via proton symport (3 H), encoded by WP_089852861.1.
- Glycolate [extracellular space] + H+ [extracellular space] <-> Glycolate [cytosol] + H+ [cytosol]. Glycolate transport via proton symport, reversible, no gene assigned.
- Glycine [extracellular space] + H+ [extracellular space] <-> Glycine [cytosol] + H+ [cytosol]. Glycine reversible transport via proton symport, encoded by WP_089855533.1.
- Guanine [extracellular space] + H+ [extracellular space] -> Guanine [cytosol] + H+ [cytosol]. Guanine reversible transport via proton symport, encoded by WP_062322575.1.
- H2O [extracellular space] <-> H2O [cytosol]. H2O transport via diffusion, spontaneous (no gene).
- Hydrogen sulfide [extracellular space] <-> Hydrogen sulfide [cytosol]. H2St, spontaneous (no gene).
- H+ [extracellular space] + Hypoxanthine [extracellular space] -> H+ [cytosol] + Hypoxanthine [cytosol]. Hypoxanthine reversible transport via proton symport, encoded by WP_062322575.1.
- H+ [extracellular space] + Potassium [extracellular space] -> H+ [cytosol] + Potassium [cytosol]. Potassium reversible transport  via proton symport, encoded by WP_062322951.1 or (WP_062321508.1 and WP_089853107.1) or (WP_062322293.1 and WP_062322951.1).
- 2 Sodium [cytosol] + 3 H+ [extracellular space] -> 3 H+ [cytosol] + 2 Sodium [extracellular space]. Sodium proton antiporter (H:NA is 1.5), encoded by WP_062321872.1.
- Ammonium [extracellular space] <-> Ammonium [cytosol]. Ammonia reversible transport, encoded by WP_089855611.1 (can also be spontaneous).
- O2 [extracellular space] <-> O2 [cytosol]. O2 transport  diffusion, spontaneous (no gene).
- Ornithine [extracellular space] <-> Ornithine [cytosol]. Ornithine transport via diffusion, encoded by WP_062320825.1.
- Spermidine [cytosol] + H+ [extracellular space] -> H+ [cytosol] + Spermidine [extracellular space]. Spermidine transport out via proton antiport, encoded by WP_062321093.1.
- H+ [extracellular space] + Thiamin [extracellular space] -> H+ [cytosol] + Thiamin [cytosol]. Thiamine transport in via proton symport, no gene assigned.

Genes: WP_089855533.1, WP_062323449.1, WP_062320825.1, WP_089852737.1, WP_089852861.1, WP_062322575.1, WP_062322951.1, WP_062321508.1, WP_089853107.1, WP_062322293.1, WP_062321872.1, WP_089855611.1, WP_062321093.1